A KEGG organism pathway
Organism: Mycobacterium avium 104 (Prokaryotes > Bacteria > Actinomycetota > Mycobacterium)
Projected from a reference pathway through KEGG orthologs, so not all of it need apply to this organism.

Reactions
- Propanoyl-CoA <=> Propenoyl-CoA. Propanoyl-CoA + Oxygen <=> Propenoyl-CoA + Hydrogen peroxide (R12356, EC 1.3.3.6). Catalysed by acyl-CoA oxidase: MAV_2078.
- Propenoyl-CoA <=> 3-Hydroxypropionyl-CoA. 3-Hydroxypropionyl-CoA <=> Propenoyl-CoA + H2O (R03045, EC 4.2.1.17). Catalysed by enoyl-CoA hydratase: MAV_1195, MAV_1678, MAV_3307, MAV_3904; 3-hydroxyacyl-CoA dehydrogenase / enoyl-CoA hydratase / 3-hydroxybutyryl-CoA epimerase: MAV_0981, MAV_2701.
- 3-Oxopropanoate => Acetyl-CoA. 3-Oxopropanoate + CoA + NAD+ <=> Acetyl-CoA + CO2 + NADH + H+ (R00705, EC 1.2.1.18, 1.2.1.27). Catalysed by malonate-semialdehyde dehydrogenase (acetylating) / methylmalonate-semialdehyde dehydrogenase: mmsA (MAV_2521), mmsA (MAV_4417).
- 3-Oxopropanoate => Acetyl-CoA. 3-Oxopropanoate + CoA + NADP+ <=> Acetyl-CoA + CO2 + NADPH + H+ (R00706, EC 1.2.1.18). Catalysed by malonate-semialdehyde dehydrogenase (acetylating) / methylmalonate-semialdehyde dehydrogenase: mmsA.
- beta-Alanine <=> 3-Oxopropanoate. beta-Alanine + 2-Oxoglutarate <=> 3-Oxopropanoate + L-Glutamate (R00908, EC 2.6.1.19). Catalysed by 4-aminobutyrate aminotransferase / (S)-3-amino-2-methylpropionate transaminase / 5-aminovalerate transaminase: gabT (MAV_3470).
- beta-Alanine => Pantothenate. ATP + (R)-Pantoate + beta-Alanine <=> AMP + Diphosphate + Pantothenate (R02473, EC 6.3.2.1). Catalysed by pantoate--beta-alanine ligase: panC (MAV_0551).
- L-Aspartate => beta-Alanine. L-Aspartate <=> beta-Alanine + CO2 (R00489, EC 4.1.1.11, 4.1.1.15). Catalysed by aspartate 1-decarboxylase: panD (MAV_0552); glutamate decarboxylase: MAV_4373.
- 3-Aminopropanal => beta-Alanine. 3-Aminopropanal + NAD+ + H2O <=> beta-Alanine + NADH + H+ (R00904, EC 1.2.1.3). Catalysed by aldehyde dehydrogenase (NAD+): MAV_0713, MAV_0944, MAV_1275, MAV_1340, MAV_1643, MAV_1825, MAV_1922, MAV_1944, MAV_2564, MAV_2647, MAV_4946, MAV_5095, MAV_5147, MAV_5202.
- 4-Aminobutyraldehyde => 4-Aminobutanoate. 4-Aminobutyraldehyde + NAD+ + H2O <=> 4-Aminobutanoate + NADH + H+ (R02549, EC 1.2.1.3). Catalysed by aldehyde dehydrogenase (NAD+): MAV_0713, MAV_0944, MAV_1275, MAV_1340, MAV_1643, MAV_1825, MAV_1922, MAV_1944, MAV_2564, MAV_2647, MAV_4946, MAV_5095, MAV_5147, MAV_5202.

This pathway is beta-Alanine metabolism - Mycobacterium avium 104.
KEGG pathway mav00410
Class: Metabolism > Metabolism of other amino acids
